Glycerophospholipid metabolism in Vibrio metschnikovii CIP 69 14
Subsystem of EMBL GEMs Vibrio metschnikovii CIP 69 14, a genome-scale metabolic model of Vibrio metschnikovii CIP 69 14. It holds 147 reactions and 21 genes.
The model file names no subsystems; reactions are grouped by the subsystem or pathway that their identifiers have in BiGG, VMH, KEGG or MetaCyc, so a group may be only a fragment of its pathway.

1. Acyl-(acyl carrier protein):phosphate acyltransferase (C12:0)
   Dodecanoyl-ACP (n-C12:0ACP) + H+ + Phosphate => Acyl carrier protein + Dodecanoly-phosphate (n-C12:0)  (cytosol)
   Genes: acpP [WP_000065130_1] and plsX [WP_004395601_1]

2. Acyl-phosphate:glycerol-3-phosphate acyltransferase (C12:0)
   Dodecanoly-phosphate (n-C12:0) + Glycerol 3-phosphate => 1-dodecanoyl-sn-glycerol 3-phosphate + H+ + Phosphate  (cytosol)
   Genes: plsY [WP_004396007_1]

3. 1-tetradecanoyl-sn-glycerol 3-phosphate O-acyltransferase (n-C12:0), EC 2.3.1.51
   1-dodecanoyl-sn-glycerol 3-phosphate + Dodecanoyl-ACP (n-C12:0ACP) => Acyl carrier protein + 1,2-didodecanoyl-sn-glycerol 3-phosphate  (cytosol)
   Genes: DYH36_RS10990 [WP_004394596_1]

4. CDP-diacylglycerol synthetase (n-C12:0), EC 2.7.7.41
   CTP + H+ + 1,2-didodecanoyl-sn-glycerol 3-phosphate => CDP-1,2-didodecanoylglycerol + Diphosphate  (cytosol)
   Genes: DYH36_RS09585 [WP_004394661_1]

5. Phosphatidylglycerol synthase (n-C12:0), EC 2.7.8.5
   CDP-1,2-didodecanoylglycerol + Glycerol 3-phosphate => CMP + H+ + Phosphatidylglycerophosphate (didodecanoyl, n-C12:0)  (cytosol)
   Genes: pgsA [WP_040904360_1]

6. Phosphatidylglycerol phosphate phosphatase (n-C14:0), EC 3.1.3.27
   H2O + Phosphatidylglycerophosphate (didodecanoyl, n-C12:0) => Phosphatidylglycerol (didodecanoyl, n-C12:0) + Phosphate  (cytosol)
   Genes: pgpA [WP_040904079_1] or WP_050782765.1

7. Phosphatidylserine syntase (n-C12:0), EC 2.7.8.8
   CDP-1,2-didodecanoylglycerol + L-Serine => CMP + H+ + Phosphatidylserine (didodecanoyl, n-C12:0)  (cytosol)

8. Phosphatidylserine decarboxylase (n-C12:0), EC 4.1.1.65
   H+ + Phosphatidylserine (didodecanoyl, n-C12:0) => CO2 + Phosphatidylethanolamine (didodecanoyl, n-C12:0)  (cytosol)
   Genes: asd [WP_004397634_1]

9. Phosphatidate phosphatase (n-C12:0)
   H2O + 1,2-didodecanoyl-sn-glycerol 3-phosphate => 1,2-Diacyl-sn-glycerol (didodecanoyl, n-C12:0) + Phosphate  (cytosol)
   Genes: WP_050782765.1

10. Diacylglycerol kinase (n-C12:0)
   1,2-Diacyl-sn-glycerol (didodecanoyl, n-C12:0) + ATP => ADP + H+ + 1,2-didodecanoyl-sn-glycerol 3-phosphate  (cytosol)
   Genes: DYH36_RS08165 [WP_040904196_1] or DYH36_RS00510 [WP_040905696_1]

11. Acylphosphatase (C12:0)
   Dodecanoly-phosphate (n-C12:0) + H2O => Dodecanoate (n-C12:0) + 2 H+ + Phosphate  (cytosol)
   Genes: yccX [WP_040904273_1]

12. Acyl-(acyl carrier protein):phosphate acyltransferase (C14:0)
   H+ + Myristoyl-ACP (n-C14:0ACP) + Phosphate => Acyl carrier protein + Tetradecanoyl-phosphate (n-C14:0)  (cytosol)
   Genes: acpP [WP_000065130_1] and plsX [WP_004395601_1]

13. Acyl-phosphate:glycerol-3-phosphate acyltransferase (C14:0)
   Glycerol 3-phosphate + Tetradecanoyl-phosphate (n-C14:0) => 1-tetradecanoyl-sn-glycerol 3-phosphate + H+ + Phosphate  (cytosol)
   Genes: plsY [WP_004396007_1]

14. 1-tetradecanoyl-sn-glycerol 3-phosphate O-acyltransferase (n-C14:0), EC 2.3.1.51
   1-tetradecanoyl-sn-glycerol 3-phosphate + Myristoyl-ACP (n-C14:0ACP) => Acyl carrier protein + 1,2-ditetradecanoyl-sn-glycerol 3-phosphate  (cytosol)
   Genes: DYH36_RS10990 [WP_004394596_1]

15. CDP-diacylglycerol synthetase (n-C14:0), EC 2.7.7.41
   CTP + H+ + 1,2-ditetradecanoyl-sn-glycerol 3-phosphate => CDP-1,2-ditetradecanoylglycerol + Diphosphate  (cytosol)
   Genes: DYH36_RS09585 [WP_004394661_1]

16. Phosphatidylglycerol synthase (n-C14:0)
   CDP-1,2-ditetradecanoylglycerol + Glycerol 3-phosphate => CMP + H+ + Phosphatidylglycerophosphate (ditetradecanoyl, n-C14:0)  (cytosol)
   Genes: pgsA [WP_040904360_1]

17. Phosphatidylglycerol phosphate phosphatase (n-C14:0)
   H2O + Phosphatidylglycerophosphate (ditetradecanoyl, n-C14:0) => Phosphatidylglycerol (ditetradecanoyl, n-C14:0) + Phosphate  (cytosol)
   Genes: pgpA [WP_040904079_1] or WP_050782765.1

18. Phosphatidylserine syntase (n-C14:0)
   CDP-1,2-ditetradecanoylglycerol + L-Serine => CMP + H+ + Phosphatidylserine (ditetradecanoyl, n-C14:0)  (cytosol)

19. Phosphatidylserine decarboxylase (n-C14:0)
   H+ + Phosphatidylserine (ditetradecanoyl, n-C14:0) => CO2 + Phosphatidylethanolamine (ditetradecanoyl, n-C14:0)  (cytosol)
   Genes: asd [WP_004397634_1]

20. Phosphatidate phosphatase (n-C14:0)
   H2O + 1,2-ditetradecanoyl-sn-glycerol 3-phosphate => 1,2-Diacyl-sn-glycerol (ditetradecanoyl, n-C14:0) + Phosphate  (cytosol)
   Genes: WP_050782765.1

21. Diacylglycerol kinase (n-C14:0)
   1,2-Diacyl-sn-glycerol (ditetradecanoyl, n-C14:0) + ATP => ADP + H+ + 1,2-ditetradecanoyl-sn-glycerol 3-phosphate  (cytosol)
   Genes: DYH36_RS08165 [WP_040904196_1] or DYH36_RS00510 [WP_040905696_1]

22. Acylphosphatase (C14:0)
   H2O + Tetradecanoyl-phosphate (n-C14:0) => 2 H+ + Phosphate + Tetradecanoate (n-C14:0)  (cytosol)
   Genes: yccX [WP_040904273_1]

23. Acyl-(acyl carrier protein):phosphate acyltransferase (C14:1)
   H+ + Phosphate + Cis-tetradec-7-enoyl-[acyl-carrier protein] (n-C14:1) => Acyl carrier protein + Tetradecanoyl-phosphate (n-C14:1)  (cytosol)
   Genes: acpP [WP_000065130_1] and plsX [WP_004395601_1]

24. Acyl-phosphate:glycerol-3-phosphate acyltransferase (C14:1)
   Glycerol 3-phosphate + Tetradecanoyl-phosphate (n-C14:1) => 1-tetradec-7-enoyl-sn-glycerol 3-phosphate + H+ + Phosphate  (cytosol)
   Genes: plsY [WP_004396007_1]

25. 1-tetradec-7-enoyl-sn-glycerol 3-phosphate O-acyltransferase (n-C14:1), EC 2.3.1.51
   1-tetradec-7-enoyl-sn-glycerol 3-phosphate + Cis-tetradec-7-enoyl-[acyl-carrier protein] (n-C14:1) => Acyl carrier protein + 1,2-ditetradec-7-enoyl-sn-glycerol 3-phosphate  (cytosol)
   Genes: DYH36_RS10990 [WP_004394596_1]

26. CDP-diacylglycerol synthetase (n-C14:1), EC 2.7.7.41
   CTP + H+ + 1,2-ditetradec-7-enoyl-sn-glycerol 3-phosphate => CDP-1,2-ditetradec-7-enoylglycerol + Diphosphate  (cytosol)
   Genes: DYH36_RS09585 [WP_004394661_1]

27. Phosphatidylglycerol synthase (n-C14:1)
   CDP-1,2-ditetradec-7-enoylglycerol + Glycerol 3-phosphate => CMP + H+ + Phosphatidylglycerophosphate (ditetradec-7-enoyl, n-C14:1)  (cytosol)
   Genes: pgsA [WP_040904360_1]

28. Phosphatidylglycerol phosphate phosphatase (n-C14:1)
   H2O + Phosphatidylglycerophosphate (ditetradec-7-enoyl, n-C14:1) => Phosphatidylglycerol (ditetradec-7-enoyl, n-C14:1) + Phosphate  (cytosol)
   Genes: pgpA [WP_040904079_1] or WP_050782765.1

29. Phosphatidylserine syntase (n-C14:1)
   CDP-1,2-ditetradec-7-enoylglycerol + L-Serine => CMP + H+ + Phosphatidylserine (ditetradec-7-enoyl, n-C14:1)  (cytosol)

30. Phosphatidylserine decarboxylase (n-C14:1)
   H+ + Phosphatidylserine (ditetradec-7-enoyl, n-C14:1) => CO2 + Phosphatidylethanolamine (ditetradec-7-enoyl, n-C14:1)  (cytosol)
   Genes: asd [WP_004397634_1]

31. Phosphatidate phosphatase (n-C14:1)
   H2O + 1,2-ditetradec-7-enoyl-sn-glycerol 3-phosphate => 1,2-Diacyl-sn-glycerol (ditetradec-7-enoyl, n-C14:1) + Phosphate  (cytosol)
   Genes: WP_050782765.1

32. Diacylglycerol kinase (n-C14:1)
   1,2-Diacyl-sn-glycerol (ditetradec-7-enoyl, n-C14:1) + ATP => ADP + H+ + 1,2-ditetradec-7-enoyl-sn-glycerol 3-phosphate  (cytosol)
   Genes: DYH36_RS08165 [WP_040904196_1] or DYH36_RS00510 [WP_040905696_1]

33. Acylphosphatase (C14:1)
   H2O + Tetradecanoyl-phosphate (n-C14:1) => 2 H+ + Phosphate + Tetradecenoate (n-C14:1)  (cytosol)
   Genes: yccX [WP_040904273_1]

34. Acyl-(acyl carrier protein):phosphate acyltransferase (C16:0)
   H+ + Palmitoyl-ACP (n-C16:0ACP) + Phosphate => Acyl carrier protein + Hexadecanoyl-phosphate (n-C16:0)  (cytosol)
   Genes: acpP [WP_000065130_1] and plsX [WP_004395601_1]

35. Acyl-phosphate:glycerol-3-phosphate acyltransferase (C16:0)
   Glycerol 3-phosphate + Hexadecanoyl-phosphate (n-C16:0) => 1-hexadecanoyl-sn-glycerol 3-phosphate + H+ + Phosphate  (cytosol)
   Genes: plsY [WP_004396007_1]

36. 1-hexadecanoyl-sn-glycerol 3-phosphate O-acyltransferase (n-C16:0), EC 2.3.1.51
   1-hexadecanoyl-sn-glycerol 3-phosphate + Palmitoyl-ACP (n-C16:0ACP) => Acyl carrier protein + 1,2-dihexadecanoyl-sn-glycerol 3-phosphate  (cytosol)
   Genes: DYH36_RS10990 [WP_004394596_1]

37. CDP-diacylglycerol synthetase (n-C16:0), EC 2.7.7.41
   CTP + H+ + 1,2-dihexadecanoyl-sn-glycerol 3-phosphate => CDP-1,2-dihexadecanoylglycerol + Diphosphate  (cytosol)
   Genes: DYH36_RS09585 [WP_004394661_1]

38. CDPPT160
   CDP-1,2-dihexadecanoylglycerol + Myo-Inositol => CMP + H+ + Phosphatidyl 1D myo inositol  (cytosol)

39. Phosphatidylglycerol synthase (n-C16:0), EC 2.7.8.5
   CDP-1,2-dihexadecanoylglycerol + Glycerol 3-phosphate => CMP + H+ + Phosphatidylglycerophosphate (dihexadecanoyl, n-C16:0)  (cytosol)
   Genes: pgsA [WP_040904360_1]

40. Phosphatidylglycerol phosphate phosphatase (n-C16:0), EC 3.1.3.27
   H2O + Phosphatidylglycerophosphate (dihexadecanoyl, n-C16:0) => Phosphatidylglycerol (dihexadecanoyl, n-C16:0) + Phosphate  (cytosol)
   Genes: pgpA [WP_040904079_1] or WP_050782765.1

41. Phosphatidylserine syntase (n-C16:0), EC 2.7.8.8
   CDP-1,2-dihexadecanoylglycerol + L-Serine => CMP + H+ + Phosphatidylserine (dihexadecanoyl, n-C16:0)  (cytosol)

42. Phosphatidylserine decarboxylase (n-C16:0), EC 4.1.1.65
   H+ + Phosphatidylserine (dihexadecanoyl, n-C16:0) => CO2 + Phosphatidylethanolamine (dihexadecanoyl, n-C16:0)  (cytosol)
   Genes: asd [WP_004397634_1]

43. Phosphatidate phosphatase (n-C16:0), EC 3.1.3.4
   H2O + 1,2-dihexadecanoyl-sn-glycerol 3-phosphate => 1,2-Diacyl-sn-glycerol (dihexadecanoyl, n-C16:0) + Phosphate  (cytosol)
   Genes: WP_050782765.1

44. Diacylglycerol kinase (n-C16:0), EC 2.7.1.107
   1,2-Diacyl-sn-glycerol (dihexadecanoyl, n-C16:0) + ATP => ADP + H+ + 1,2-dihexadecanoyl-sn-glycerol 3-phosphate  (cytosol)
   Genes: DYH36_RS08165 [WP_040904196_1] or DYH36_RS00510 [WP_040905696_1]

45. Acylphosphatase (C16:0)
   H2O + Hexadecanoyl-phosphate (n-C16:0) => 2 H+ + Hexadecanoate (n-C16:0) + Phosphate  (cytosol)
   Genes: yccX [WP_040904273_1]

46. 2-acyl-glycerophospho-ethanolamine acyltransferase (n-C16:0), EC 2.3.1.40
   2-Acyl-sn-glycero-3-phosphoethanolamine (n-C16:0) + ATP + Hexadecanoate (n-C16:0) => AMP + Phosphatidylethanolamine (dihexadecanoyl, n-C16:0) + Diphosphate  (cytosol)
   Genes: DYH36_RS04570 [WP_004395554_1]

47. Acyl-(acyl carrier protein):phosphate acyltransferase (C16:1)
   H+ + Cis-hexadec-9-enoyl-[acyl-carrier protein] (n-C16:1) + Phosphate => Acyl carrier protein + Hexadecanoyl-phosphate (n-C16:1)  (cytosol)
   Genes: acpP [WP_000065130_1] and plsX [WP_004395601_1]

48. Acyl-phosphate:glycerol-3-phosphate acyltransferase (C16:1)
   Glycerol 3-phosphate + Hexadecanoyl-phosphate (n-C16:1) => 1-hexadec-9-enoyl-sn-glycerol 3-phosphate + H+ + Phosphate  (cytosol)
   Genes: plsY [WP_004396007_1]

49. 1-hexadec-7-enoyl-sn-glycerol 3-phosphate O-acyltransferase (n-C16:1), EC 2.3.1.51
   1-hexadec-9-enoyl-sn-glycerol 3-phosphate + Cis-hexadec-9-enoyl-[acyl-carrier protein] (n-C16:1) => Acyl carrier protein + 1,2-dihexadec-9-enoyl-sn-glycerol 3-phosphate  (cytosol)
   Genes: DYH36_RS10990 [WP_004394596_1]

50. CDP-diacylglycerol synthetase (n-C16:1), EC 2.7.7.41
   CTP + H+ + 1,2-dihexadec-9-enoyl-sn-glycerol 3-phosphate => CDP-1,2-dihexadec-9-enoylglycerol + Diphosphate  (cytosol)
   Genes: DYH36_RS09585 [WP_004394661_1]

51. Phosphatidylglycerol synthase (n-C16:1), EC 2.7.8.5
   CDP-1,2-dihexadec-9-enoylglycerol + Glycerol 3-phosphate => CMP + H+ + Phosphatidylglycerophosphate (dihexadec-9-enoyl, n-C16:1)  (cytosol)
   Genes: pgsA [WP_040904360_1]

52. Phosphatidylglycerol phosphate phosphatase (n-C16:1), EC 3.1.3.27
   H2O + Phosphatidylglycerophosphate (dihexadec-9-enoyl, n-C16:1) => Phosphatidylglycerol (dihexadec-9-enoyl, n-C16:1) + Phosphate  (cytosol)
   Genes: pgpA [WP_040904079_1] or WP_050782765.1

53. Phosphatidylserine syntase (n-C16:1), EC 2.7.8.8
   CDP-1,2-dihexadec-9-enoylglycerol + L-Serine => CMP + H+ + Phosphatidylserine (dihexadec-9-enoyl, n-C16:1)  (cytosol)

54. Phosphatidylserine decarboxylase (n-C16:1), EC 4.1.1.65
   H+ + Phosphatidylserine (dihexadec-9-enoyl, n-C16:1) => CO2 + Phosphatidylethanolamine (dihexadec-9enoyl, n-C16:1)  (cytosol)
   Genes: asd [WP_004397634_1]

55. Phosphatidate phosphatase (n-C16:1)
   H2O + 1,2-dihexadec-9-enoyl-sn-glycerol 3-phosphate => 1,2-Diacyl-sn-glycerol (dihexadec-9-enoyl, n-C16:1) + Phosphate  (cytosol)
   Genes: WP_050782765.1

56. Diacylglycerol kinase (n-C16:1)
   1,2-Diacyl-sn-glycerol (dihexadec-9-enoyl, n-C16:1) + ATP => ADP + H+ + 1,2-dihexadec-9-enoyl-sn-glycerol 3-phosphate  (cytosol)
   Genes: DYH36_RS08165 [WP_040904196_1] or DYH36_RS00510 [WP_040905696_1]

57. Acylphosphatase (C16:1)
   H2O + Hexadecanoyl-phosphate (n-C16:1) => 2 H+ + Hexadecenoate (n-C16:1) + Phosphate  (cytosol)
   Genes: yccX [WP_040904273_1]

58. Acyl-(acyl carrier protein):phosphate acyltransferase (C18:0)
   H+ + Octadecanoyl-ACP (n-C18:0ACP) + Phosphate => Acyl carrier protein + Octadecanoyl-phosphate (n-C18:0)  (cytosol)
   Genes: acpP [WP_000065130_1] and plsX [WP_004395601_1]

59. Acyl-phosphate:glycerol-3-phosphate acyltransferase (C18:0)
   Glycerol 3-phosphate + Octadecanoyl-phosphate (n-C18:0) => 1-octadecanoyl-sn-glycerol 3-phosphate + H+ + Phosphate  (cytosol)
   Genes: plsY [WP_004396007_1]

60. 1-octadecanoyl-sn-glycerol 3-phosphate O-acyltransferase (n-C18:0), EC 2.3.1.51
   1-octadecanoyl-sn-glycerol 3-phosphate + Octadecanoyl-ACP (n-C18:0ACP) => Acyl carrier protein + 1,2-dioctadecanoyl-sn-glycerol 3-phosphate  (cytosol)
   Genes: DYH36_RS10990 [WP_004394596_1]

61. CDP-diacylglycerol synthetase (n-C18:0), EC 2.7.7.41
   CTP + H+ + 1,2-dioctadecanoyl-sn-glycerol 3-phosphate => CDP-1,2-dioctadecanoylglycerol + Diphosphate  (cytosol)
   Genes: DYH36_RS09585 [WP_004394661_1]

62. Phosphatidylglycerol synthase (n-C18:0), EC 2.7.8.5
   CDP-1,2-dioctadecanoylglycerol + Glycerol 3-phosphate => CMP + H+ + Phosphatidylglycerophosphate (dioctadecanoyl, n-C18:0)  (cytosol)
   Genes: pgsA [WP_040904360_1]

63. Phosphatidylglycerol phosphate phosphatase (n-C18:0), EC 3.1.3.27
   H2O + Phosphatidylglycerophosphate (dioctadecanoyl, n-C18:0) => Phosphatidylglycerol (dioctadecanoyl, n-C18:0) + Phosphate  (cytosol)
   Genes: pgpA [WP_040904079_1] or WP_050782765.1

64. Phosphatidylserine syntase (n-C18:0), EC 2.7.8.8
   CDP-1,2-dioctadecanoylglycerol + L-Serine => CMP + H+ + Phosphatidylserine (dioctadecanoyl, n-C18:0)  (cytosol)

65. Phosphatidylserine decarboxylase (n-C18:0), EC 4.1.1.65
   H+ + Phosphatidylserine (dioctadecanoyl, n-C18:0) => CO2 + Phosphatidylethanolamine (dioctadecanoyl, n-C18:0)  (cytosol)
   Genes: asd [WP_004397634_1]

66. Phosphatidate phosphatase (n-C18:0)
   H2O + 1,2-dioctadecanoyl-sn-glycerol 3-phosphate => 1,2-Diacyl-sn-glycerol (dioctadecanoyl, n-C18:0) + Phosphate  (cytosol)
   Genes: WP_050782765.1

67. Diacylglycerol kinase (n-C18:0)
   1,2-Diacyl-sn-glycerol (dioctadecanoyl, n-C18:0) + ATP => ADP + H+ + 1,2-dioctadecanoyl-sn-glycerol 3-phosphate  (cytosol)
   Genes: DYH36_RS08165 [WP_040904196_1] or DYH36_RS00510 [WP_040905696_1]

68. Acylphosphatase (C18:0)
   H2O + Octadecanoyl-phosphate (n-C18:0) => 2 H+ + Octadecanoate (n-C18:0) + Phosphate  (cytosol)
   Genes: yccX [WP_040904273_1]

69. 2-acyl-glycerophospho-ethanolamine acyltransferase (n-C18:0), EC 2.3.1.40
   2-Acyl-sn-glycero-3-phosphoethanolamine (n-C18:0) + ATP + Octadecanoate (n-C18:0) => AMP + Phosphatidylethanolamine (dioctadecanoyl, n-C18:0) + Diphosphate  (cytosol)
   Genes: DYH36_RS04570 [WP_004395554_1]

70. Acyl-(acyl carrier protein):phosphate acyltransferase (C18:1)
   H+ + Cis-octadec-11-enoyl-[acyl-carrier protein] (n-C18:1) + Phosphate => Acyl carrier protein + Octadecanoyl-phosphate (n-C18:1)  (cytosol)
   Genes: acpP [WP_000065130_1] and plsX [WP_004395601_1]

71. Acyl-phosphate:glycerol-3-phosphate acyltransferase (C18:1)
   Glycerol 3-phosphate + Octadecanoyl-phosphate (n-C18:1) => 1-octadec-11-enoyl-sn-glycerol 3-phosphate + H+ + Phosphate  (cytosol)
   Genes: plsY [WP_004396007_1]

72. 1-octadec-7-enoyl-sn-glycerol 3-phosphate O-acyltransferase (n-C18:1), EC 2.3.1.51
   1-octadec-11-enoyl-sn-glycerol 3-phosphate + Cis-octadec-11-enoyl-[acyl-carrier protein] (n-C18:1) => Acyl carrier protein + 1,2-dioctadec-11-enoyl-sn-glycerol 3-phosphate  (cytosol)
   Genes: DYH36_RS10990 [WP_004394596_1]

73. CDP-diacylglycerol synthetase (n-C18:1), EC 2.7.7.41
   CTP + H+ + 1,2-dioctadec-11-enoyl-sn-glycerol 3-phosphate => CDP-1,2-dioctadec-11-enoylglycerol + Diphosphate  (cytosol)
   Genes: DYH36_RS09585 [WP_004394661_1]

74. Phosphatidylglycerol synthase (n-C18:1), EC 2.7.8.5
   CDP-1,2-dioctadec-11-enoylglycerol + Glycerol 3-phosphate => CMP + H+ + Phosphatidylglycerophosphate (dioctadec-11-enoyl, n-C18:1)  (cytosol)
   Genes: pgsA [WP_040904360_1]

75. Phosphatidylglycerol phosphate phosphatase (n-C18:1), EC 3.1.3.27
   H2O + Phosphatidylglycerophosphate (dioctadec-11-enoyl, n-C18:1) => Phosphatidylglycerol (dioctadec-11-enoyl, n-C18:1) + Phosphate  (cytosol)
   Genes: pgpA [WP_040904079_1] or WP_050782765.1

76. Phosphatidylserine syntase (n-C18:1), EC 2.7.8.8
   CDP-1,2-dioctadec-11-enoylglycerol + L-Serine => CMP + H+ + Phosphatidylserine (dioctadec-11-enoyl, n-C18:1)  (cytosol)

77. Phosphatidylserine decarboxylase (n-C18:1), EC 4.1.1.65
   H+ + Phosphatidylserine (dioctadec-11-enoyl, n-C18:1) => CO2 + Phosphatidylethanolamine (dioctadec-11-enoyl, n-C18:1)  (cytosol)
   Genes: asd [WP_004397634_1]

78. Phosphatidate phosphatase (n-C18:1)
   H2O + 1,2-dioctadec-11-enoyl-sn-glycerol 3-phosphate => 1,2-Diacyl-sn-glycerol (dioctadec-11-enoyl, n-C18:1) + Phosphate  (cytosol)
   Genes: WP_050782765.1

79. Diacylglycerol kinase (n-C18:1)
   1,2-Diacyl-sn-glycerol (dioctadec-11-enoyl, n-C18:1) + ATP => ADP + H+ + 1,2-dioctadec-11-enoyl-sn-glycerol 3-phosphate  (cytosol)
   Genes: DYH36_RS08165 [WP_040904196_1] or DYH36_RS00510 [WP_040905696_1]

80. Acylphosphatase (C18:1)
   H2O + Octadecanoyl-phosphate (n-C18:1) => 2 H+ + Octadecenoate (n-C18:1) + Phosphate  (cytosol)
   Genes: yccX [WP_040904273_1]

81. Aldose reductase (acetol)
   Acetol + H+ + NADH => (R)-Propane-1,2-diol + NAD+  (cytosol)
   Genes: DYH36_RS13345 [WP_004396753_1]

82. Glycerol-3-phosphate dehydrogenase (NADP), EC 1.1.1.94
   Dihydroxyacetone phosphate + H+ + NADPH => Glycerol 3-phosphate + NADP+  (cytosol)
   Genes: gpsA [WP_040903938_1]

83. Glycerol-3-phosphate acyltransferase (C12:0), EC 2.3.1.15
   Dodecanoyl-ACP (n-C12:0ACP) + Glycerol 3-phosphate => 1-dodecanoyl-sn-glycerol 3-phosphate + Acyl carrier protein  (cytosol)
   Genes: plsB [WP_040903604_1] or (acpP [WP_000065130_1] and plsB [WP_040903604_1])

84. Glycerol-3-phosphate acyltransferase (C14:0), EC 2.3.1.15
   Glycerol 3-phosphate + Myristoyl-ACP (n-C14:0ACP) => 1-tetradecanoyl-sn-glycerol 3-phosphate + Acyl carrier protein  (cytosol)
   Genes: plsB [WP_040903604_1] or (acpP [WP_000065130_1] and plsB [WP_040903604_1])

85. Glycerol-3-phosphate acyltransferase (C14:1), EC 2.3.1.15
   Glycerol 3-phosphate + Cis-tetradec-7-enoyl-[acyl-carrier protein] (n-C14:1) => 1-tetradec-7-enoyl-sn-glycerol 3-phosphate + Acyl carrier protein  (cytosol)
   Genes: plsB [WP_040903604_1] or (acpP [WP_000065130_1] and plsB [WP_040903604_1])

86. Glycerol-3-phosphate acyltransferase (C16:0), EC 2.3.1.15
   Glycerol 3-phosphate + Palmitoyl-ACP (n-C16:0ACP) => 1-hexadecanoyl-sn-glycerol 3-phosphate + Acyl carrier protein  (cytosol)
   Genes: plsB [WP_040903604_1] or (acpP [WP_000065130_1] and plsB [WP_040903604_1])

87. Glycerol-3-phosphate acyltransferase (C16:1), EC 2.3.1.15
   Glycerol 3-phosphate + Cis-hexadec-9-enoyl-[acyl-carrier protein] (n-C16:1) => 1-hexadec-9-enoyl-sn-glycerol 3-phosphate + Acyl carrier protein  (cytosol)
   Genes: plsB [WP_040903604_1] or (acpP [WP_000065130_1] and plsB [WP_040903604_1])

88. Glycerol-3-phosphate acyltransferase (C18:0), EC 2.3.1.15
   Glycerol 3-phosphate + Octadecanoyl-ACP (n-C18:0ACP) => 1-octadecanoyl-sn-glycerol 3-phosphate + Acyl carrier protein  (cytosol)
   Genes: plsB [WP_040903604_1] or (acpP [WP_000065130_1] and plsB [WP_040903604_1])

89. Glycerol-3-phosphate acyltransferase (C18:1), EC 2.3.1.15
   Glycerol 3-phosphate + Cis-octadec-11-enoyl-[acyl-carrier protein] (n-C18:1) => 1-octadec-11-enoyl-sn-glycerol 3-phosphate + Acyl carrier protein  (cytosol)
   Genes: plsB [WP_040903604_1] or (acpP [WP_000065130_1] and plsB [WP_040903604_1])

90. Glycerophosphodiester phosphodiesterase (Glycerophosphocholine), EC 3.1.4.46
   Sn-Glycero-3-phosphocholine + H2O => Choline + Glycerol 3-phosphate + H+  (cytosol)
   Genes: DYH36_RS02030 [WP_004396020_1] or DYH36_RS02025 [WP_004396021_1]

91. Glycerophosphodiester phosphodiesterase (Glycerophosphoserine), EC 3.1.4.46
   Glycerophosphoserine + H2O => Glycerol 3-phosphate + H+ + L-Serine  (cytosol)
   Genes: DYH36_RS02025 [WP_004396021_1]

92. Glycerophosphodiester phosphodiesterase (Glycerophosphoglycerol), EC 3.1.4.46
   Glycerophosphoglycerol + H2O => Glycerol + Glycerol 3-phosphate + H+  (cytosol)
   Genes: DYH36_RS02030 [WP_004396020_1] or DYH36_RS02025 [WP_004396021_1]

93. Glycerophosphodiester phosphodiesterase (Glycerophosphoinositol), EC 3.1.4.44
   Sn-Glycero-3-phospho-1-inositol + H2O => Glycerol 3-phosphate + H+ + Myo-Inositol  (cytosol)
   Genes: DYH36_RS02025 [WP_004396021_1]

94. Lysophospholipase L2 (2-acylglycerophosphoethanolamine, n-C16:0), EC 3.1.1.5
   2-Acyl-sn-glycero-3-phosphoethanolamine (n-C16:0) + H2O => Sn-Glycero-3-phosphoethanolamine + H+ + Hexadecanoate (n-C16:0)  (cytosol)
   Genes: DYH36_RS12300 [WP_040903592_1]

95. Glycerophosphodiester phosphodiesterase (Glycerophosphoethanolamine), EC 3.1.4.46
   Sn-Glycero-3-phosphoethanolamine + H2O => Ethanolamine + Glycerol 3-phosphate + H+  (cytosol)
   Genes: DYH36_RS02030 [WP_004396020_1] or DYH36_RS02025 [WP_004396021_1]

96. Lysophospholipase L2 (2-acylglycerophosphoethanolamine, n-C18:0), EC 3.1.1.5
   2-Acyl-sn-glycero-3-phosphoethanolamine (n-C18:0) + H2O => Sn-Glycero-3-phosphoethanolamine + H+ + Octadecanoate (n-C18:0)  (cytosol)
   Genes: DYH36_RS12300 [WP_040903592_1]

97. Phosphatidylglycerol phosphate phosphatase (periplasm, n-C14:0), EC 3.1.3.27
   H2O + Phosphatidylglycerophosphate (didodecanoyl, n-C12:0) => Phosphatidylglycerol (didodecanoyl, n-C12:0) + Phosphate  (periplasm)
   Genes: pgpA [WP_040904079_1] or WP_050782765.1

98. Cardiolipin synthase (periplasmic, n-C12:0)
   2 Phosphatidylglycerol (didodecanoyl, n-C12:0) <=> Cardiolipin (tetradodecanoyl, n-C12:0) + Glycerol  (periplasm)
   Genes: cls [WP_004395117_1]

99. Cardiolipin hydrolase (periplasm, n-C12:0)
   Cardiolipin (tetradodecanoyl, n-C12:0) + H2O => H+ + 1,2-didodecanoyl-sn-glycerol 3-phosphate + Phosphatidylglycerol (didodecanoyl, n-C12:0)  (periplasm)

100. Phospholipase A2 (phosphatidate, n-C12:0) (periplasm), EC 3.1.1.4
   H2O + 1,2-didodecanoyl-sn-glycerol 3-phosphate => 1-dodecanoyl-sn-glycerol 3-phosphate + Dodecanoate (n-C12:0) + H+  (periplasm)

101. Lysophospholipase L1 (2-acylglycerophosphotidate, n-C12:0) (periplasm), EC 3.1.1.5
   1-dodecanoyl-sn-glycerol 3-phosphate + H2O => Dodecanoate (n-C12:0) + Glycerol 3-phosphate + H+  (periplasm)
   Genes: tesA [WP_004396610_1]

102. Cardiolipin synthase (periplasmic, n-C14:0)
   2 Phosphatidylglycerol (ditetradecanoyl, n-C14:0) <=> Cardiolipin (tetratetradecanoyl, n-C14:0) + Glycerol  (periplasm)
   Genes: cls [WP_004395117_1]

103. Cardiolipin hydrolase (periplasm, n-C14:0)
   Cardiolipin (tetratetradecanoyl, n-C14:0) + H2O => H+ + 1,2-ditetradecanoyl-sn-glycerol 3-phosphate + Phosphatidylglycerol (ditetradecanoyl, n-C14:0)  (periplasm)

104. Phospholipase A2 (phosphatidate, n-C14:0) (periplasm), EC 3.1.1.4
   H2O + 1,2-ditetradecanoyl-sn-glycerol 3-phosphate => 1-tetradecanoyl-sn-glycerol 3-phosphate + H+ + Tetradecanoate (n-C14:0)  (periplasm)

105. Lysophospholipase L1 (2-acylglycerophosphotidate, n-C14:0) (periplasm), EC 3.1.1.5
   1-tetradecanoyl-sn-glycerol 3-phosphate + H2O => Glycerol 3-phosphate + H+ + Tetradecanoate (n-C14:0)  (periplasm)
   Genes: tesA [WP_004396610_1]

106. Cardiolipin synthase (periplasmic, n-C14:1)
   2 Phosphatidylglycerol (ditetradec-7-enoyl, n-C14:1) <=> Cardiolipin (tetratetradec-7-enoyl, n-C14:1) + Glycerol  (periplasm)
   Genes: cls [WP_004395117_1]

107. Cardiolipin hydrolase (periplasm, n-C14:1)
   Cardiolipin (tetratetradec-7-enoyl, n-C14:1) + H2O => H+ + 1,2-ditetradec-7-enoyl-sn-glycerol 3-phosphate + Phosphatidylglycerol (ditetradec-7-enoyl, n-C14:1)  (periplasm)

108. Phospholipase A2 (phosphatidate, n-C14:1) (periplasm), EC 3.1.1.4
   H2O + 1,2-ditetradec-7-enoyl-sn-glycerol 3-phosphate => 1-tetradec-7-enoyl-sn-glycerol 3-phosphate + H+ + Tetradecenoate (n-C14:1)  (periplasm)

109. Lysophospholipase L1 (2-acylglycerophosphotidate, n-C14:1) (periplasm), EC 3.1.1.5
   1-tetradec-7-enoyl-sn-glycerol 3-phosphate + H2O => Glycerol 3-phosphate + H+ + Tetradecenoate (n-C14:1)  (periplasm)
   Genes: tesA [WP_004396610_1]

110. Cardiolipin synthase (periplasmic, n-C16:0)
   2 Phosphatidylglycerol (dihexadecanoyl, n-C16:0) <=> Cardiolipin (tetrahexadecanoyl, n-C16:0) + Glycerol  (periplasm)
   Genes: cls [WP_004395117_1]

111. Cardiolipin hydrolase (periplasm, n-C16:0)
   Cardiolipin (tetrahexadecanoyl, n-C16:0) + H2O => H+ + 1,2-dihexadecanoyl-sn-glycerol 3-phosphate + Phosphatidylglycerol (dihexadecanoyl, n-C16:0)  (periplasm)

112. Phospholipase A2 (phosphatidate, n-C16:0) (periplasm), EC 3.1.1.4
   H2O + 1,2-dihexadecanoyl-sn-glycerol 3-phosphate => 1-hexadecanoyl-sn-glycerol 3-phosphate + H+ + Hexadecanoate (n-C16:0)  (periplasm)

113. Lysophospholipase L1 (2-acylglycerophosphotidate, n-C16:0) (periplasm), EC 3.1.1.5
   1-hexadecanoyl-sn-glycerol 3-phosphate + H2O => Glycerol 3-phosphate + H+ + Hexadecanoate (n-C16:0)  (periplasm)
   Genes: tesA [WP_004396610_1]

114. Cardiolipin synthase (periplasmic, n-C16:1)
   2 Phosphatidylglycerol (dihexadec-9-enoyl, n-C16:1) <=> Cardiolipin (tetrahexadec-9-enoyl, n-C16:1) + Glycerol  (periplasm)
   Genes: cls [WP_004395117_1]

115. Cardiolipin hydrolase (periplasm, n-C16:1)
   Cardiolipin (tetrahexadec-9-enoyl, n-C16:1) + H2O => H+ + 1,2-dihexadec-9-enoyl-sn-glycerol 3-phosphate + Phosphatidylglycerol (dihexadec-9-enoyl, n-C16:1)  (periplasm)

116. Phosphatidate phosphatase (periplasmic, n-C16:1)
   H2O + 1,2-dihexadec-9-enoyl-sn-glycerol 3-phosphate => 1,2-Diacyl-sn-glycerol (dihexadec-9-enoyl, n-C16:1) + Phosphate  (periplasm)
   Genes: WP_050782765.1

117. Phospholipase A2 (phosphatidate, n-C16:1) (periplasm)
   H2O + 1,2-dihexadec-9-enoyl-sn-glycerol 3-phosphate => 1-hexadec-9-enoyl-sn-glycerol 3-phosphate + H+ + Hexadecenoate (n-C16:1)  (periplasm)

118. Lysophospholipase L1 (2-acylglycerophosphotidate, n-C16:1) (periplasm)
   1-hexadec-9-enoyl-sn-glycerol 3-phosphate + H2O => Glycerol 3-phosphate + H+ + Hexadecenoate (n-C16:1)  (periplasm)
   Genes: tesA [WP_004396610_1]

119. Cardiolipin synthase (periplasmic, n-C18:0)
   2 Phosphatidylglycerol (dioctadecanoyl, n-C18:0) <=> Cardiolipin (tetraoctadecanoyl, n-C18:0) + Glycerol  (periplasm)
   Genes: cls [WP_004395117_1]

120. Cardiolipin hydrolase (periplasm, n-C18:0)
   Cardiolipin (tetraoctadecanoyl, n-C18:0) + H2O => H+ + 1,2-dioctadecanoyl-sn-glycerol 3-phosphate + Phosphatidylglycerol (dioctadecanoyl, n-C18:0)  (periplasm)

121. Phospholipase A2 (phosphatidate, n-C18:0) (periplasm), EC 3.1.1.4
   H2O + 1,2-dioctadecanoyl-sn-glycerol 3-phosphate => 1-octadecanoyl-sn-glycerol 3-phosphate + H+ + Octadecanoate (n-C18:0)  (periplasm)

122. Lysophospholipase L1 (2-acylglycerophosphotidate, n-C18:0) (periplasm), EC 3.1.1.5
   1-octadecanoyl-sn-glycerol 3-phosphate + H2O => Glycerol 3-phosphate + H+ + Octadecanoate (n-C18:0)  (periplasm)
   Genes: tesA [WP_004396610_1]

123. Cardiolipin synthase (periplasmic, n-C18:1)
   2 Phosphatidylglycerol (dioctadec-11-enoyl, n-C18:1) <=> Cardiolipin (tetraoctadec-11-enoyl, n-C18:1) + Glycerol  (periplasm)
   Genes: cls [WP_004395117_1]

124. Cardiolipin hydrolase (periplasm, n-C18:1)
   Cardiolipin (tetraoctadec-11-enoyl, n-C18:1) + H2O => H+ + 1,2-dioctadec-11-enoyl-sn-glycerol 3-phosphate + Phosphatidylglycerol (dioctadec-11-enoyl, n-C18:1)  (periplasm)

125. Phosphatidate phosphatase (periplasmic, n-C18:1)
   H2O + 1,2-dioctadec-11-enoyl-sn-glycerol 3-phosphate => 1,2-Diacyl-sn-glycerol (dioctadec-11-enoyl, n-C18:1) + Phosphate  (periplasm)
   Genes: WP_050782765.1

126. Phospholipase A2 (phosphatidate, n-C18:1) (periplasm)
   H2O + 1,2-dioctadec-11-enoyl-sn-glycerol 3-phosphate => 1-octadec-11-enoyl-sn-glycerol 3-phosphate + H+ + Octadecenoate (n-C18:1)  (periplasm)

127. Lysophospholipase L1 (2-acylglycerophosphotidate, n-C18:1) (periplasm)
   1-octadec-11-enoyl-sn-glycerol 3-phosphate + H2O => Glycerol 3-phosphate + H+ + Octadecenoate (n-C18:1)  (periplasm)
   Genes: tesA [WP_004396610_1]

128. Phosphatidylglycerol phosphate phosphatase (periplasm, n-C14:0)
   H2O + Phosphatidylglycerophosphate (ditetradecanoyl, n-C14:0) => Phosphatidylglycerol (ditetradecanoyl, n-C14:0) + Phosphate  (periplasm)
   Genes: pgpA [WP_040904079_1] or WP_050782765.1

129. Phosphatidylglycerol phosphate phosphatase (periplasm, n-C14:1)
   H2O + Phosphatidylglycerophosphate (ditetradec-7-enoyl, n-C14:1) => Phosphatidylglycerol (ditetradec-7-enoyl, n-C14:1) + Phosphate  (periplasm)
   Genes: pgpA [WP_040904079_1] or WP_050782765.1

130. Phosphatidylglycerol phosphate phosphatase (periplasm, n-C16:0), EC 3.1.3.27
   H2O + Phosphatidylglycerophosphate (dihexadecanoyl, n-C16:0) => Phosphatidylglycerol (dihexadecanoyl, n-C16:0) + Phosphate  (periplasm)
   Genes: pgpA [WP_040904079_1] or WP_050782765.1

131. Phosphatidylglycerol phosphate phosphatase (periplasm, n-C16:1), EC 3.1.3.27
   H2O + Phosphatidylglycerophosphate (dihexadec-9-enoyl, n-C16:1) => Phosphatidylglycerol (dihexadec-9-enoyl, n-C16:1) + Phosphate  (periplasm)
   Genes: pgpA [WP_040904079_1] or WP_050782765.1

132. Phosphatidylglycerol phosphate phosphatase (periplasm, n-C18:0), EC 3.1.3.27
   H2O + Phosphatidylglycerophosphate (dioctadecanoyl, n-C18:0) => Phosphatidylglycerol (dioctadecanoyl, n-C18:0) + Phosphate  (periplasm)
   Genes: pgpA [WP_040904079_1] or WP_050782765.1

133. Phosphatidylglycerol phosphate phosphatase (periplasm, n-C18:1), EC 3.1.3.27
   H2O + Phosphatidylglycerophosphate (dioctadec-11-enoyl, n-C18:1) => Phosphatidylglycerol (dioctadec-11-enoyl, n-C18:1) + Phosphate  (periplasm)
   Genes: pgpA [WP_040904079_1] or WP_050782765.1

134. Phospholipase A2 (phosphatidylethanolamine, n-C12:0) (periplasm)
   H2O + Phosphatidylethanolamine (didodecanoyl, n-C12:0) => 1-Acyl-sn-glycero-3-phosphoethanolamine (n-C12:0) + Dodecanoate (n-C12:0) + H+  (periplasm)

135. Lysophospholipase L1 (2-acylglycerophosphoethanolamine, n-C12:0) (periplasm)
   1-Acyl-sn-glycero-3-phosphoethanolamine (n-C12:0) + H2O => Dodecanoate (n-C12:0) + Sn-Glycero-3-phosphoethanolamine + H+  (periplasm)
   Genes: tesA [WP_004396610_1]

136. Phospholipase A2 (phosphatidylethanolamine, n-C14:0) (periplasm)
   H2O + Phosphatidylethanolamine (ditetradecanoyl, n-C14:0) => 1-Acyl-sn-glycero-3-phosphoethanolamine (n-C14:0) + H+ + Tetradecanoate (n-C14:0)  (periplasm)

137. Lysophospholipase L1 (2-acylglycerophosphoethanolamine, n-C14:0) (periplasm)
   1-Acyl-sn-glycero-3-phosphoethanolamine (n-C14:0) + H2O => Sn-Glycero-3-phosphoethanolamine + H+ + Tetradecanoate (n-C14:0)  (periplasm)
   Genes: tesA [WP_004396610_1]

138. Phospholipase A2 (phosphatidylethanolamine, n-C14:1) (periplasm)
   H2O + Phosphatidylethanolamine (ditetradec-7-enoyl, n-C14:1) => 1-Acyl-sn-glycero-3-phosphoethanolamine (n-C14:1) + H+ + Tetradecenoate (n-C14:1)  (periplasm)

139. Lysophospholipase L1 (2-acylglycerophosphoethanolamine, n-C14:1) (periplasm)
   1-Acyl-sn-glycero-3-phosphoethanolamine (n-C14:1) + H2O => Sn-Glycero-3-phosphoethanolamine + H+ + Tetradecenoate (n-C14:1)  (periplasm)
   Genes: tesA [WP_004396610_1]

140. Phospholipase A2 (phosphatidylethanolamine, n-C16:0) (periplasm)
   H2O + Phosphatidylethanolamine (dihexadecanoyl, n-C16:0) => 1-Acyl-sn-glycero-3-phosphoethanolamine (n-C16:0) + H+ + Hexadecanoate (n-C16:0)  (periplasm)

141. Lysophospholipase L1 (2-acylglycerophosphoethanolamine, n-C16:0) (periplasm)
   1-Acyl-sn-glycero-3-phosphoethanolamine (n-C16:0) + H2O => Sn-Glycero-3-phosphoethanolamine + H+ + Hexadecanoate (n-C16:0)  (periplasm)
   Genes: tesA [WP_004396610_1]

142. Phospholipase A2 (phosphatidylethanolamine, n-C16:1) (periplasm)
   H2O + Phosphatidylethanolamine (dihexadec-9enoyl, n-C16:1) => 1-Acyl-sn-glycero-3-phosphoethanolamine (n-C16:1) + H+ + Hexadecenoate (n-C16:1)  (periplasm)

143. Lysophospholipase L1 (2-acylglycerophosphoethanolamine, n-C16:1) (periplasm)
   1-Acyl-sn-glycero-3-phosphoethanolamine (n-C16:1) + H2O => Sn-Glycero-3-phosphoethanolamine + H+ + Hexadecenoate (n-C16:1)  (periplasm)
   Genes: tesA [WP_004396610_1]

144. Phospholipase A2 (phosphatidylethanolamine, n-C18:0) (periplasm)
   H2O + Phosphatidylethanolamine (dioctadecanoyl, n-C18:0) => 1-Acyl-sn-glycero-3-phosphoethanolamine (n-C18:0) + H+ + Octadecanoate (n-C18:0)  (periplasm)

145. Lysophospholipase L1 (2-acylglycerophosphoethanolamine, n-C18:0) (periplasm)
   1-Acyl-sn-glycero-3-phosphoethanolamine (n-C18:0) + H2O => Sn-Glycero-3-phosphoethanolamine + H+ + Octadecanoate (n-C18:0)  (periplasm)
   Genes: tesA [WP_004396610_1]

146. Phospholipase A2 (phosphatidylethanolamine, n-C18:1) (periplasm)
   H2O + Phosphatidylethanolamine (dioctadec-11-enoyl, n-C18:1) => 1-Acyl-sn-glycero-3-phosphoethanolamine (n-C18:1) + H+ + Octadecenoate (n-C18:1)  (periplasm)

147. Lysophospholipase L1 (2-acylglycerophosphoethanolamine, n-C18:1) (periplasm)
   1-Acyl-sn-glycero-3-phosphoethanolamine (n-C18:1) + H2O => Sn-Glycero-3-phosphoethanolamine + H+ + Octadecenoate (n-C18:1)  (periplasm)
   Genes: tesA [WP_004396610_1]